Organism: Methanococcoides burtonii DSM 6242, genome GCF_000013725.1 (Euryarchaeota); 4 of 10 orthologous groups of one pathway present.

- PorA, Pyruvate:ferredoxin oxidoreductase or related 2-oxoacid:ferredoxin oxidoreductase, alpha subunit (COG0674; EC 1.2.7.1): MBUR_RS03075 (WP_011498736.1, 353 aa), MBUR_RS04580 (WP_011498992.1, 574 aa), MBUR_RS11150 (WP_011500165.1, 404 aa)
  2 oxidized [2Fe-2S]-[ferredoxin] + pyruvate + CoA = 2 reduced [2Fe-2S]-[ferredoxin] + acetyl-CoA + CO2 + H(+)
- PorB, Pyruvate:ferredoxin oxidoreductase or related 2-oxoacid:ferredoxin oxidoreductase, beta subunit (COG1013; EC 1.2.7.1): MBUR_RS03070 (WP_011498735.1, 477 aa), MBUR_RS04575 (WP_011498991.1, 284 aa), MBUR_RS11155 (WP_011500166.1, 291 aa)
  2 oxidized [2Fe-2S]-[ferredoxin] + pyruvate + CoA = 2 reduced [2Fe-2S]-[ferredoxin] + acetyl-CoA + CO2 + H(+)
- PorG, Pyruvate:ferredoxin oxidoreductase or related 2-oxoacid:ferredoxin oxidoreductase, gamma subunit (COG1014; EC 1.2.7.1): MBUR_RS03070 (WP_011498735.1, 477 aa), MBUR_RS03915 (WP_011498877.1, 199 aa), MBUR_RS04580 (WP_011498992.1, 574 aa), MBUR_RS05825 (WP_011499204.1, 196 aa), MBUR_RS11140 (WP_011500163.1, 180 aa)
  2 oxidized [2Fe-2S]-[ferredoxin] + pyruvate + CoA = 2 reduced [2Fe-2S]-[ferredoxin] + acetyl-CoA + CO2 + H(+)
- PorD, Pyruvate:ferredoxin oxidoreductase or related 2-oxoacid:ferredoxin oxidoreductase, delta subunit (COG1144; EC 1.2.7.1): MBUR_RS01440 (WP_011498451.1, 340 aa), MBUR_RS01710 (WP_011498493.1, 152 aa), MBUR_RS02810 (WP_011498690.1, 436 aa), MBUR_RS07110 (WP_011499439.1, 265 aa), MBUR_RS11145 (WP_011500164.1, 86 aa)
  2 oxidized [2Fe-2S]-[ferredoxin] + pyruvate + CoA = 2 reduced [2Fe-2S]-[ferredoxin] + acetyl-CoA + CO2 + H(+)
Not found in this genome: AcoB (COG0022), AceF (COG0508), AcoA (COG1071), PflD (COG1882), AceE (COG2609), PDC1 (COG3961)

Pathway or system: Pyruvate oxidation.
